L-lysine biosynthesis via DAP pathway in Tetragenococcus muriaticus 3MR10-3

Class: Amino-acid biosynthesis. Proteins placed by automatic annotation (unreviewed entries).

Sub-pathway: (S)-tetrahydrodipicolinate from L-aspartate
Step 1 of 4: aspartate kinase (EC 2.7.2.4). Genes: TMU3MR103_0887 (A0A091C4T0)
  L-aspartate + ATP = 4-phospho-L-aspartate + ADP [RHEA:23776]
Step 2 of 4: aspartate-semialdehyde dehydrogenase (EC 1.2.1.11). Genes: asd (TMU3MR103_0320, A0A091C772)
  L-aspartate 4-semialdehyde + phosphate + NADP(+) = 4-phospho-L-aspartate + NADPH + H(+) [RHEA:24284]
Step 3 of 4: 4-hydroxy-tetrahydrodipicolinate synthase (EC 4.3.3.7). Genes: dapA (TMU3MR103_0549, A0A091C7U6)
  L-aspartate 4-semialdehyde + pyruvate = (2S,4S)-4-hydroxy-2,3,4,5-tetrahydrodipicolinate + H2O + H(+) [RHEA:34171]
Step 4 of 4: 4-hydroxy-tetrahydrodipicolinate reductase (EC 1.17.1.8). Genes: dapB (TMU3MR103_0548, A0A091C2X2)
  (S)-2,3,4,5-tetrahydrodipicolinate + NAD(+) + H2O = (2S,4S)-4-hydroxy-2,3,4,5-tetrahydrodipicolinate + NADH + H(+) [RHEA:35323]
  (S)-2,3,4,5-tetrahydrodipicolinate + NADP(+) + H2O = (2S,4S)-4-hydroxy-2,3,4,5-tetrahydrodipicolinate + NADPH + H(+) [RHEA:35331]

Sub-pathway: LL-2,6-diaminopimelate from (S)-tetrahydrodipicolinate (succinylase route)
Step 3 of 3: succinyl-diaminopimelate desuccinylase (EC 3.5.1.18). Genes: TMU3MR103_1052 (A0A091C3W4)
  N-succinyl-(2S,6S)-2,6-diaminopimelate + H2O = (2S,6S)-2,6-diaminopimelate + succinate [RHEA:22608]

Sub-pathway: DL-2,6-diaminopimelate from LL-2,6-diaminopimelate
Step 1 of 1: diaminopimelate epimerase (EC 5.1.1.7). Genes: dapF (TMU3MR103_0553, A0A091C2X8)
  (2S,6S)-2,6-diaminopimelate = meso-2,6-diaminopimelate [RHEA:15393]
